Sphingolipid metabolism in Hevea brasiliensis

Class: Lipid metabolism. Proteins placed by automatic annotation (unreviewed entries).

Member: serine C-palmitoyltransferase (EC 2.3.1.50). Genes: GH714_040524 (A0A6A6MJW8)
  L-serine + hexadecanoyl-CoA + H(+) = 3-oxosphinganine + CO2 + CoA [RHEA:14761]
Other members. Genes: GH714_043013 (A0A6A6K472), GH714_039001 (A0A6A6K9X4), GH714_039021 (A0A6A6KCI8), GH714_029519 (A0A6A6LP12), GH714_026117 (A0A6A6LUR6), GH714_024687 (A0A6A6MGJ3)
